Circadian entrainment - Pongo pygmaeus (Bornean orangutan)
KEGG pathway ppyg04713
Organism: Pongo pygmaeus (Bornean orangutan) (Eukaryotes > Animals > Mammals > Primates)
Projected from a reference pathway through KEGG orthologs, so not all of it need apply to this organism.
Class: Organismal Systems > Environmental adaptation

[Interactions and regulation (reference wiring, genes placed by orthology)]
- ITPR1/ITPR3 is linked to NOS1 and CALML6 group (CALML6, CALM1, CALML4, CALM3, CALM2, CALML5, CALML3, 129012457 [CALM], 129012627 [CALM], 129042418 [CALM]) via Calcium cation.
- CALML6 group activates CAMK2G group (CAMK2G, CAMK2D, CAMK2A, CAMK2B).
- CAMK2G group activates NOS1 by phosphorylation.
- CAMK2G group indirectly activates MAPK3/MAPK1.
- NOS1 is linked to MAPK3/MAPK1 and RASD1 via Nitric oxide.
- NOS1 binds C1H1orf226.
- C1H1orf226 binds RASD1.
- RASD1 activates GNAI3 group (GNAI3, GNAI2, GNAI1, GNAO1, GNB1, GNB2, GNB5, GNG3, GNG4, GNG5B, GNG5, GNG7, GNG8, GNG10, GNG11, GNG12, GNG13, GNGT1, GNGT2, 129008246 [GNG5], 129011312 [GNG5]).
- GNAI3 group indirectly activates MAPK3/MAPK1.
- MAPK3/MAPK1 activates RPS6KA5 by phosphorylation.
- RPS6KA5 activates CREB1 by phosphorylation.
- CREB1 induces expression of PER1/PER2/PER3 and FOS.
- RYR1/RYR2/RYR3 is linked to NOS1 and CALML6 group via Calcium cation.
- L-Glutamate is linked to GRIA1 group (GRIA1, GRIA2, GRIA3, GRIA4) and GRIN1 group (GRIN1, GRIN2A, GRIN2B, GRIN2C, GRIN2D) (relation type not given).
- GRIN1 group is linked to NOS1 and CALML6 group via Calcium cation.
- GRIN1 group indirectly activates CACNA1G/CACNA1H/CACNA1I.
- CACNA1G/CACNA1H/CACNA1I is linked to NOS1 and CALML6 group via Calcium cation.
- GRIA1 group indirectly activates GRIN1 group.
- GRIN1 group indirectly activates CACNA1D/129009980 [CACNA1C].
- CACNA1D/129009980 [CACNA1C] is linked to CALML6 group and NOS1 via Calcium cation.
- NOS1 is linked to GUCY1A2 group (GUCY1A2, GUCY1A1, GUCY1B1, 129011784 [GUCY1B]) via Nitric oxide.
- GUCY1A2 group is linked to PRKG1/PRKG2 via 3',5'-Cyclic GMP.
- PRKG1/PRKG2 indirectly activates CREB1.
- ADCYAP1 activates ADCYAP1R1.
- ADCYAP1R1 activates GNAS group (GNAS, GNB1, GNB2, GNB5, GNG3, GNG4, GNG5B, GNG5, GNG7, GNG8, GNG10, GNG11, GNG12, GNG13, GNGT1, GNGT2, 129021438 [GNAS], 129008246 [GNG5], 129011312 [GNG5]).
- GNAS group activates ADCY1 group (ADCY1, ADCY2, ADCY3, ADCY4, ADCY5, ADCY6, ADCY7, ADCY8, ADCY9, ADCY10).
- ADCY1 group is linked to PRKACA/PRKACB/PRKACG via 3',5'-Cyclic AMP.
- PRKACA/PRKACB/PRKACG activates CREB1 by phosphorylation.
- PRKACA/PRKACB/PRKACG indirectly activates RPS6KA5.
- ADCYAP1R1 activates GNAS/129021438 [GNAS].
- GNAS/129021438 [GNAS] activates ADCY1 group.
- GNAS/129021438 [GNAS] dissociates from GNB1 group (GNB1, GNB2, GNB5, GNG3, GNG4, GNG5B, GNG5, GNG7, GNG8, GNG10, GNG11, GNG12, GNG13, GNGT1, GNGT2, 129008246 [GNG5], 129011312 [GNG5]).
- GNB1 group indirectly activates MAPK3/MAPK1.
- RASD1 indirectly inhibits GNB1 group and PRKACA/PRKACB/PRKACG.
- Melatonin is linked to MTNR1B and MTNR1A (relation type not given).
- MTNR1B activates GNAI2 group (GNAI3, GNAI2, GNAI1, GNB1, GNB2, GNB5, GNG3, GNG4, GNG5B, GNG5, GNG7, GNG8, GNG10, GNG11, GNG12, GNG13, GNGT1, GNGT2, 129008246 [GNG5], 129011312 [GNG5]) and GNB2 group (GNB1, GNB2, GNB5, GNG3, GNG4, GNG5B, GNG5, GNG7, GNG8, GNG10, GNG11, GNG12, GNG13, GNGT1, GNGT2, 129044246 [GNAQ], 129008246 [GNG5], 129011312 [GNG5]).
- GNAI2 group inhibits ADCY1 group.
- GNB2 group activates PLCB3 group (PLCB3, PLCB2, PLCB4, PLCB1).
- PLCB3 group is linked to PRKCA/PRKCB/PRKCG via Diacylglycerol.
- MTNR1A activates GNAI2 group.
- GNAI2 group activates KCNJ3 group (KCNJ3, KCNJ6, KCNJ9, KCNJ5).

[Genes]
- CALML6 (129010332): (RefSeq) calmodulin-like protein 6 isoform X1 [K02183]
- 129012457: calmodulin-1-like [K02183]
- CALM1 (129012537): (RefSeq) calmodulin-1 [K02183]
- 129012627: calmodulin-A-like [K02183]
- CALML4 (129014128): (RefSeq) LOW QUALITY PROTEIN: calmodulin-like protein 4 [K02183]
- CALM3 (129021173): (RefSeq) calmodulin-3 isoform X1 [K02183]
- CALM2 (129025203): (RefSeq) calmodulin-2 isoform X1 [K02183]
- 129042418: calmodulin-alpha-like [K02183]
- CALML5 (129045193): (RefSeq) calmodulin-like protein 5 [K02183]
- CALML3 (129045194): (RefSeq) calmodulin-like protein 3 [K02183]
- PER2 (129031454): (RefSeq) period circadian protein homolog 2 [K02633]
- PRKCA (129018207): (RefSeq) protein kinase C alpha type isoform X1 [K02677; EC 2.7.11.13]
- MTNR1A (129034694): melatonin receptor type 1A [K04285]
- MTNR1B (129008229): melatonin receptor type 1B [K04286]
- PRKACA (129019356): (RefSeq) cAMP-dependent protein kinase catalytic subunit alpha isoform X1 [K04345; EC 2.7.11.11]
- PRKACB (129034992): (RefSeq) cAMP-dependent protein kinase catalytic subunit beta isoform X1 [K04345; EC 2.7.11.11]
- PRKACG (129044040): (RefSeq) cAMP-dependent protein kinase catalytic subunit gamma [K04345; EC 2.7.11.11]
- GNG12 (129034026): guanine nucleotide-binding protein G(I)/G(S)/G(O) subunit gamma-12 [K04347]
- MAPK3 (129015849): (RefSeq) mitogen-activated protein kinase 3 [K04371; EC 2.7.11.24]
- MAPK1 (129022833): (RefSeq) mitogen-activated protein kinase 1 [K04371; EC 2.7.11.24]
- FOS (129012966): proto-oncogene protein c-fos [K04379]
- RPS6KA5 (129012154): (RefSeq) ribosomal protein S6 kinase alpha-5 isoform X1 [K04445; EC 2.7.11.1]
- CAMK2G (129006920): (RefSeq) calcium/calmodulin-dependent protein kinase type II subunit gamma isoform X1 [K04515; EC 2.7.11.17]
- CAMK2D (129035669): (RefSeq) calcium/calmodulin-dependent protein kinase type II subunit delta isoform X22 [K04515; EC 2.7.11.17]
- CAMK2A (129036724): (RefSeq) calcium/calmodulin-dependent protein kinase type II subunit alpha isoform X1 [K04515; EC 2.7.11.17]
- CAMK2B (129040335): (RefSeq) calcium/calmodulin-dependent protein kinase type II subunit beta isoform X1 [K04515; EC 2.7.11.17]
- GNAO1 (129015388): guanine nucleotide-binding protein G(o) subunit alpha [K04534]
- GNB1 (129010336): guanine nucleotide-binding protein G(I)/G(S)/G(T) subunit beta-1 [K04536]
- GNB2 (129041120): guanine nucleotide-binding protein G(I)/G(S)/G(T) subunit beta-2 [K04537]
- GNB5 (129013946): guanine nucleotide-binding protein subunit beta-5 [K04539]
- GNG3 (129008134): guanine nucleotide-binding protein G(I)/G(S)/G(O) subunit gamma-3 [K04540]
- GNG4 (129016032): guanine nucleotide-binding protein G(I)/G(S)/G(O) subunit gamma-4 [K04541]
- 129008246: guanine nucleotide-binding protein G(I)/G(S)/G(O) subunit gamma-5 [K04542]
- 129011312: guanine nucleotide-binding protein G(I)/G(S)/G(O) subunit gamma-5 [K04542]
- GNG5B (129025374): guanine nucleotide-binding protein G(I)/G(S)/G(O) subunit gamma-5 [K04542]
- GNG5 (129031809): guanine nucleotide-binding protein G(I)/G(S)/G(O) subunit gamma-5 [K04542]
- GNG7 (129020731): guanine nucleotide-binding protein G(I)/G(S)/G(O) subunit gamma-7 [K04543]
- GNG8 (129021175): guanine nucleotide-binding protein G(I)/G(S)/G(O) subunit gamma-8 [K04544]
- GNG10 (129043674): guanine nucleotide-binding protein G(I)/G(S)/G(O) subunit gamma-10 [K04545]
- GNG11 (129041352): guanine nucleotide-binding protein G(I)/G(S)/G(O) subunit gamma-11 [K04546]
- GNG13 (129016211): guanine nucleotide-binding protein G(I)/G(S)/G(O) subunit gamma-13 [K04547]
- GNGT1 (129041406): guanine nucleotide-binding protein G(T) subunit gamma-T1 [K04548]
- GNGT2 (129018370): guanine nucleotide-binding protein G(I)/G(S)/G(O) subunit gamma-T2 [K04549]
- ADCYAP1R1 (129041003): pituitary adenylate cyclase-activating polypeptide type I receptor isoform X1 [K04587]
- GNAI3 (129019407): guanine nucleotide-binding protein G(i) subunit alpha [K04630]
- GNAI2 (129032636): guanine nucleotide-binding protein G(i) subunit alpha [K04630]
- GNAI1 (129040364): guanine nucleotide-binding protein G(i) subunit alpha [K04630]
- 129021438: guanine nucleotide-binding protein G(s) subunit alpha [K04632]
- GNAS (129021439): guanine nucleotide-binding protein G(s) subunit alpha [K04632]
- 129044246: guanine nucleotide-binding protein G(q) subunit alpha [K04634]
- 129009980: voltage-dependent calcium channel L type alpha-1C [K04850]
- CACNA1D (129034246): voltage-dependent calcium channel L type alpha-1D [K04851]
- CACNA1G (129018389): voltage-dependent calcium channel T type alpha-1G [K04854]
- CACNA1H (129015497): voltage-dependent calcium channel T type alpha-1H [K04855]
- CACNA1I (129023449): voltage-dependent calcium channel T type alpha-1I [K04856]
- ITPR1 (129033652): (RefSeq) inositol 1,4,5-trisphosphate receptor type 1 isoform X1 [K04958]
- ITPR3 (129037908): (RefSeq) inositol 1,4,5-trisphosphate receptor type 3 isoform X4 [K04960]
- RYR1 (129019620): (RefSeq) ryanodine receptor 1 isoform X1 [K04961]
- RYR2 (129012309): ryanodine receptor 2 [K04962]
- RYR3 (129013793): ryanodine receptor 3 [K04963]
- KCNJ3 (129031940): potassium inwardly-rectifying channel subfamily J member 3 [K04997]
- KCNJ5 (129008886): potassium inwardly-rectifying channel subfamily J member 5 [K04999]
- KCNJ6 (129022674): potassium inwardly-rectifying channel subfamily J member 6 [K05000]
- KCNJ9 (129014512): potassium inwardly-rectifying channel subfamily J member 9 [K05002]
- GRIA1 (129036993): glutamate receptor 1 isoform X1 [K05197]
- GRIA2 (129035351): glutamate receptor 2 isoform X1 [K05198]
- GRIA3 (129024407): glutamate receptor 3 isoform X3 [K05199]
- GRIA4 (129008164): glutamate receptor 4 isoform X1 [K05200]
- GRIN1 (129044054): glutamate receptor ionotropic, NMDA 1 isoform X1 [K05208]
- GRIN2A (129015235): glutamate receptor ionotropic, NMDA 2A isoform X1 [K05209]
- GRIN2B (129010410): glutamate receptor ionotropic, NMDA 2B isoform X1 [K05210]
- GRIN2C (129016693): glutamate receptor ionotropic, NMDA 2C isoform X1 [K05211]
- GRIN2D (129021195): glutamate receptor ionotropic, NMDA 2D isoform X1 [K05212]
- ADCYAP1 (129019130): pituitary adenylate cyclase-activating polypeptide isoform X1 [K05262]
- PLCB3 (129008805): (RefSeq) 1-phosphatidylinositol 4,5-bisphosphate phosphodiesterase beta-3 [K05858; EC 3.1.4.11]
- PLCB2 (129014406): (RefSeq) 1-phosphatidylinositol 4,5-bisphosphate phosphodiesterase beta-2 isoform X1 [K05858; EC 3.1.4.11]
- PLCB4 (129021599): (RefSeq) 1-phosphatidylinositol 4,5-bisphosphate phosphodiesterase beta-4 isoform X5 [K05858; EC 3.1.4.11]
- PLCB1 (129022097): (RefSeq) 1-phosphatidylinositol 4,5-bisphosphate phosphodiesterase beta-1 isoform X2 [K05858; EC 3.1.4.11]
- CREB1 (129031993): cyclic AMP-responsive element-binding protein 1 [K05870]
- PRKG1 (129045114): (RefSeq) cGMP-dependent protein kinase 1 isoform X1 [K07376; EC 2.7.11.12]
- RASD1 (129018052): RAS, dexamethasone-induced Ras-related protein 1 [K07843]
- ADCY1 (129040360): (RefSeq) adenylate cyclase type 1 [K08041; EC 4.6.1.1]
- ADCY2 (129036477): (RefSeq) adenylate cyclase type 2 isoform X1 [K08042; EC 4.6.1.1]
- ADCY3 (129030192): (RefSeq) adenylate cyclase type 3 isoform X1 [K08043; EC 4.6.1.1]
- ADCY4 (129012612): (RefSeq) adenylate cyclase type 4 isoform X1 [K08044; EC 4.6.1.1]
- ADCY5 (129032789): (RefSeq) adenylate cyclase type 5 isoform X1 [K08045; EC 4.6.1.1]
- ADCY6 (129009382): (RefSeq) adenylate cyclase type 6 isoform X2 [K08046; EC 4.6.1.1]
- ADCY7 (129015265): (RefSeq) adenylate cyclase type 7 [K08047; EC 4.6.1.1]
- ADCY8 (129043074): (RefSeq) adenylate cyclase type 8 isoform X1 [K08048; EC 4.6.1.1]
- ADCY9 (129016354): (RefSeq) adenylate cyclase type 9 isoform X2 [K08049; EC 4.6.1.1]
- ADCY10 (129009534): (RefSeq) adenylate cyclase type 10 [K11265; EC 4.6.1.1]
- GUCY1A2 (129007985): (RefSeq) guanylate cyclase soluble subunit alpha-2 [K12318; EC 4.6.1.2]
- GUCY1A1 (129034835): (RefSeq) guanylate cyclase soluble subunit alpha-1 isoform X1 [K12318; EC 4.6.1.2]
- 129011784: guanylate cyclase soluble subunit beta-2 [K12319; EC 4.6.1.2]
- GUCY1B1 (129034836): (RefSeq) guanylate cyclase soluble subunit beta-1 isoform X1 [K12319; EC 4.6.1.2]
- NOS1 (129010490): (RefSeq) nitric oxide synthase 1 isoform X1 [K13240; EC 1.14.13.39]
- C1H1orf226 (129044906): carboxyl-terminal PDZ ligand of neuronal nitric oxide synthase protein [K16513]
- PRKG2 (129035673): (RefSeq) cGMP-dependent protein kinase 2 isoform X1 [K19477; EC 2.7.11.12]
- PRKCB (129015694): (RefSeq) protein kinase C beta type isoform X1 [K19662; EC 2.7.11.13]
- PRKCG (129019849): (RefSeq) protein kinase C gamma type [K19663; EC 2.7.11.13]
- PER1 (129016929): (RefSeq) period circadian protein homolog 1 isoform X1 [K21944]
- PER3 (129008693): (RefSeq) period circadian protein homolog 3 isoform X9 [K21945]
